One subsystem of KBase model GCF_000022385.1, a genome-scale metabolic model of Saccharolobus islandicus L.S.2.15: 3 reactions and 11 genes.
The model file names no subsystems; reactions are grouped by the subsystem or pathway that their identifiers have in BiGG, VMH, KEGG or MetaCyc, so a group may be only a fragment of its pathway.

1. glycerol:NAD+ 2-oxidoreductase, EC 1.1.1.6
   NADH + H+ + Glycerone → NAD + Glycerol  (cytosol)

2. ATP:glycerol 3-phosphotransferase, EC 2.7.1.30
   ATP + Glycerol ⇌ ADP + H+ + Glycerol-3-phosphate  (cytosol)
   Genes: glpK [LS215_RS05605]

3. Glycerol:NAD+ oxidoreductase, EC 1.1.1.-, 1.1.1.1, 1.1.1.21
   NAD + Glycerol ⇌ NADH + H+ + D-Glyceraldehyde  (cytosol)
   Genes: LS215_RS08710 and LS215_RS00655 and LS215_RS03670 and LS215_RS07285 and LS215_RS12975 and LS215_RS01550 and LS215_RS13345 and LS215_RS05360 and LS215_RS01575 and LS215_RS01530

Subsystem: Glycerolipid metabolism